Carbohydrate-active enzymes of one genome, by CAZy family (locus or protein name [GenBank protein]).
Glycoside Hydrolases (GH) in 19 proteins; GlycosylTransferases (GT) in 22 proteins; Carbohydrate Esterases (CE) in 7 proteins; Carbohydrate-Binding Modules (CBM) in 1 proteins

GH1 (2): MOUSESFB_0659 [BAK79801.1]; MOUSESFB_0930 [BAK80072.1]
GH2 (1): MOUSESFB_0170 (LacZ) [BAK79312.1]
GH3 (1): MOUSESFB_0522 [BAK79664.1]
GH4 (1): MOUSESFB_0933 [BAK80075.1]
GH23 (2): MOUSESFB_0244 (SlT) [BAK79386.1]; MOUSESFB_1007 [BAK80149.1]
GH31 (1): MOUSESFB_0741 [BAK79883.1]
GH38 (1): MOUSESFB_0734 [BAK79876.1]
GH85+CBM32 (1): MOUSESFB_0728 [BAK79870.1]
GH89 (1): MOUSESFB_0066 (fragment) [BAK79208.1]
GH94 (2): MOUSESFB_1065 (CbpA) [BAK80207.1]; MOUSESFB_1127 [BAK80269.1]
GH125 (1): MOUSESFB_0740 [BAK79882.1]
GH170 (1): MOUSESFB_0609 [BAK79751.1]
GH190 (2): MOUSESFB_1380 (SleC) [BAK80522.1]; MOUSESFB_0372 (SleC) [BAK79514.1]
GT2 (5): MOUSESFB_0055 [BAK79197.1]; MOUSESFB_1152 [BAK80294.1]; MOUSESFB_0771 [BAK79913.1]; MOUSESFB_0822 [BAK79964.1]; MOUSESFB_1161 [BAK80303.1]
GT4 (6): MOUSESFB_0051 [BAK79193.1]; MOUSESFB_0859 [BAK80001.1]; MOUSESFB_0045 [BAK79187.1]; MOUSESFB_1210 [BAK80352.1]; MOUSESFB_0823 [BAK79965.1]; MOUSESFB_0046 [BAK79188.1]
GT26 (1): MOUSESFB_0861 [BAK80003.1]
GT28 (2): MOUSESFB_1197 [BAK80339.1]; MOUSESFB_0471 (MurG) [BAK79613.1]
GT51 (2): MOUSESFB_0482 [BAK79624.1]; MOUSESFB_0818 (MrcB) [BAK79960.1]
GT84+GH189+GH94 (1): MOUSESFB_1252 [BAK80394.1]
GT119 (3): MOUSESFB_0837 (FtsW) [BAK79979.1]; MOUSESFB_0392 (FtsW) [BAK79534.1]; MOUSESFB_0073 [BAK79215.1]
GT121 (1): MOUSESFB_0858 (RfC) [BAK80000.1]
GTnc (1): MOUSESFB_0860 [BAK80002.1]
CE4 (6): MOUSESFB_0857 (NodB) [BAK79999.1]; MOUSESFB_0824 [BAK79966.1]; MOUSESFB_0987 [BAK80129.1]; MOUSESFB_0959 [BAK80101.1]; MOUSESFB_0250 [BAK79392.1]; MOUSESFB_1167 (PgdA) [BAK80309.1]
CE9 (1): MOUSESFB_1180 (NagA) [BAK80322.1]

Together, these records describe Candidatus Arthromitus sp. SFB-mouse-Yit.